Organism: Robertmurraya kyonggiensis. Proteins placed by automatic annotation (unreviewed entries).

Sub-pathway: protein N(6)-(lipoyl)lysine from lipoate
Step 1 of 2: lipoate--protein ligase (EC 6.3.1.20). Genes: FA727_01160 (A0A4U1D9U2)
  L-lysyl-[lipoyl-carrier protein] + (R)-lipoate + ATP = N(6)-[(R)-lipoyl]-L-lysyl-[lipoyl-carrier protein] + AMP + diphosphate + H(+) [RHEA:49288]

Pathway: protein lipoylation via exogenous pathway (protein modification) in Robertmurraya kyonggiensis.
